One subsystem of EMBL GEMs Virgibacillus siamensis Marseille P2607, a genome-scale metabolic model of Virgibacillus siamensis Marseille P2607: 20 reactions and 16 genes.
The model file names no subsystems; reactions are grouped by the subsystem or pathway that their identifiers have in BiGG, VMH, KEGG or MetaCyc, so a group may be only a fragment of its pathway.

1. 3-deoxy-D-arabino-heptulosonate 7-phosphate synthetase, EC 2.5.1.54
   D-Erythrose 4-phosphate + H2O + Phosphoenolpyruvate -> 2-Dehydro-3-deoxy-D-arabino-heptonate 7-phosphate + Phosphate  (cytosol)
   Genes: WP_077327560.1

2. 3-dehydroquinate synthase, EC 4.2.3.4
   2-Dehydro-3-deoxy-D-arabino-heptonate 7-phosphate -> 3-Dehydroquinate + Phosphate  (cytosol)
   Genes: WP_077326683.1

3. 3-dehydroquinate dehydratase, irreversible, EC 4.2.1.10
   3-Dehydroquinate -> 3-Dehydroshikimate + H2O  (cytosol)
   Genes: WP_077326921.1

4. Shikimate dehydrogenase, EC 1.1.1.282
   3-Dehydroshikimate + H+ + NADPH <-> NADP+ + Shikimate  (cytosol)
   Genes: WP_077327104.1

5. Shikimate kinase, EC 2.7.1.71
   ATP + Shikimate -> ADP + H+ + Shikimate 5-phosphate  (cytosol)
   Genes: WP_077326946.1

6. 3-phosphoshikimate 1-carboxyvinyltransferase, EC 2.5.1.19
   Phosphoenolpyruvate + Shikimate 5-phosphate <-> 5-O-(1-Carboxyvinyl)-3-phosphoshikimate + Phosphate  (cytosol)
   Genes: WP_077326677.1

7. Chorismate synthase, EC 4.2.3.5
   5-O-(1-Carboxyvinyl)-3-phosphoshikimate -> Chorismate + Phosphate  (cytosol)
   Genes: WP_077326685.1

8. Anthranilate synthase, EC 4.1.3.27
   Chorismate + L-Glutamine -> Anthranilate + L-Glutamate + H+ + Pyruvate  (cytosol)
   Genes: WP_077324269.1

9. Anthranilate phosphoribosyltransferase, EC 2.4.2.18
   Anthranilate + 5-Phospho-alpha-D-ribose 1-diphosphate -> Diphosphate + N-(5-Phospho-D-ribosyl)anthranilate  (cytosol)
   Genes: WP_077324269.1

10. Phosphoribosylanthranilate isomerase (irreversible), EC 5.3.1.24
   N-(5-Phospho-D-ribosyl)anthranilate -> 1-(2-Carboxyphenylamino)-1-deoxy-D-ribulose 5-phosphate  (cytosol)

11. Indole-3-glycerol-phosphate synthase, EC 4.1.1.48
   1-(2-Carboxyphenylamino)-1-deoxy-D-ribulose 5-phosphate + H+ -> C'-(3-Indolyl)-glycerol 3-phosphate + CO2 + H2O  (cytosol)

12. Tryptophan synthase (indoleglycerol phosphate), EC 4.2.1.20
   C'-(3-Indolyl)-glycerol 3-phosphate + L-Serine -> Glyceraldehyde 3-phosphate + H2O + L-Tryptophan  (cytosol)
   Genes: WP_077324267.1 and WP_077324268.1

13. Tryptophan synthase (indoleglycerol phosphate), EC 4.2.1.20
   C'-(3-Indolyl)-glycerol 3-phosphate -> Glyceraldehyde 3-phosphate + Indole  (cytosol)
   Genes: WP_077324267.1

14. Tryptophan synthase (indole), EC 4.2.1.20
   Indole + L-Serine -> H2O + L-Tryptophan  (cytosol)
   Genes: WP_077324268.1

15. Phenylalanine transaminase, EC 2.6.1.9
   2-Oxoglutarate + L-Phenylalanine <-> L-Glutamate + Phenylpyruvate  (cytosol)
   Genes: WP_077324308.1 or WP_077324530.1 or WP_077326681.1 or WP_077329654.1

16. Tyrosine transaminase, EC 2.6.1.1, 2.6.1.5, 2.6.1.57
   2-Oxoglutarate + L-Tyrosine <-> 3-(4-Hydroxyphenyl)pyruvate + L-Glutamate  (cytosol)
   Genes: WP_077324308.1 or WP_077324530.1 or WP_077326681.1

17. Indolepyruvate ferredoxin oxidoreductase (hydroxyphenylpyvurate)
   3-(4-Hydroxyphenyl)pyruvate + CoA + Ferredoxin (oxidized form 4:2) <-> CO2 + H+ + 4 Hydroxyphenylacetyl CoA C29H42N7O18P3S + Ferredoxin (reduced form 4:2)  (cytosol)

18. Chorismate mutase, EC 5.4.99.5
   Chorismate -> Prephenate  (cytosol)
   Genes: WP_077327560.1

19. Prephenate dehydrogenase, EC 1.3.1.12
   NAD+ + Prephenate -> 3-(4-Hydroxyphenyl)pyruvate + CO2 + NADH  (cytosol)
   Genes: WP_077326679.1

20. Prephenate dehydratase, EC 4.2.1.91
   H+ + Prephenate -> CO2 + H2O + Phenylpyruvate  (cytosol)
   Genes: WP_077327207.1

Subsystem: Tyrosine, Tryptophan, and Phenylalanine Metabolism